Organism: Carica papaya
Source: MapMan bin assignment (PLAZA 5.0)

Genes assigned to this bin (1):
- Cpa.g.sc1.306

MapMan bin: RNA processing > pre-mRNA splicing > U2-type-intron-specific major spliceosome > U4/U6 small nuclear ribonucleoprotein particle (snRNP) > protein factor (PRPF3)
Identifier: 16.2.1.3.1
Parent bin: RNA processing > pre-mRNA splicing > U2-type-intron-specific major spliceosome > U4/U6 small nuclear ribonucleoprotein particle (snRNP)
